Pathway: Biosynthesis of various plant secondary metabolites - Virgibacillus natechei
KEGG pathway vnt00999
Organism: Virgibacillus natechei (Prokaryotes > Bacteria > Bacilli > Virgibacillus)
Projected from a reference pathway through KEGG orthologs, so not all of it need apply to this organism.
Only part of this genome's gene assignments is listed here.
Class: Metabolism > Biosynthesis of other secondary metabolites

[Reactions]
* L-Methionine => S-Adenosyl-L-methionine. Orthophosphate + Diphosphate + S-Adenosyl-L-methionine <=> ATP + L-Methionine + H2O (R00177, EC 2.5.1.6). Catalysed by S-adenosylmethionine synthetase: metK (OLD84_12350).
* cis-beta-D-Glucosyl-2-hydroxycinnamate => cis-2-Hydroxycinnamate. cis-beta-D-Glucosyl-2-hydroxycinnamate + H2O <=> cis-2-Hydroxycinnamate + D-Glucose (R04998, EC 3.2.1.21). Catalysed by beta-glucosidase: OLD84_03745, OLD84_04800.
* 3-Dehydroshikimate => 3,5-Dehydroshikimate. 3-Dehydroshikimate + NADP+ <=> 3,5-Dehydroshikimate + NADPH + H+ (R12885, EC 1.1.1.25). Catalysed by shikimate dehydrogenase: aroE (OLD84_11240).
